Glutathione metabolism - Gordonia jinghuaiqii
KEGG pathway gji00480
Organism: Gordonia jinghuaiqii (Prokaryotes > Bacteria > Actinomycetota > Gordonia)
Genes are placed on KEGG's reference pathway by orthology. The organism may not use every step.
Class: Metabolism > Metabolism of other amino acids

[Reactions]
* L-Glutamate => gamma-L-Glutamyl-L-cysteine. ATP + L-Glutamate + L-Cysteine <=> ADP + Orthophosphate + gamma-L-Glutamyl-L-cysteine (R00894, EC 6.3.2.2). Catalysed by glutamate---cysteine ligase / carboxylate-amine ligase: H1R19_02705.
* 5-Oxoproline => L-Glutamate. ATP + 5-Oxoproline + 2 H2O <=> ADP + Orthophosphate + L-Glutamate (R00251, EC 3.5.2.9). Catalysed by 5-oxoprolinase (ATP-hydrolysing) subunit A: H1R19_04340, H1R19_05045, H1R19_22250.
* Glutathione => Glutathione disulfide. Hydrogen peroxide + 2 Glutathione <=> Glutathione disulfide + 2 H2O (R00274, EC 1.11.1.9). Catalysed by glutathione peroxidase: H1R19_03560, H1R19_12500.
* Glutathione => Cys-Gly + L-Glutamate. Glutathione + H2O <=> Cys-Gly + L-Glutamate (R00494, EC 3.4.19.13). Catalysed by gamma-glutamyltranspeptidase / glutathione hydrolase: H1R19_06425.
* Cys-Gly => Glycine + L-Cysteine. Cys-Gly + H2O <=> L-Cysteine + Glycine (R00899, EC 3.4.11.1, 3.4.11.2). Catalysed by leucyl aminopeptidase: H1R19_14830; aminopeptidase N: pepN (H1R19_09775).
* Glutathione + L-Amino acid => (5-L-Glutamyl)-L-amino acid + Cys-Gly. Glutathione + L-Amino acid <=> Cys-Gly + (5-L-Glutamyl)-L-amino acid (R01262, EC 2.3.2.2). Catalysed by gamma-glutamyltranspeptidase / glutathione hydrolase: H1R19_06425.
* R-S-Glutathione => R-S-Cysteinylglycine + L-Glutamate. R-S-Glutathione + H2O <=> R-S-Cysteinylglycine + L-Glutamate (R03916, EC 2.3.2.2). Catalysed by gamma-glutamyltranspeptidase / glutathione hydrolase: H1R19_06425.
* R-S-Cysteinylglycine => S-Substituted L-cysteine + Glycine. R-S-Cysteinylglycine + H2O <=> S-Substituted L-cysteine + Glycine (R04951, EC 3.4.11.1, 3.4.11.2). Catalysed by leucyl aminopeptidase: H1R19_14830; aminopeptidase N: pepN.
* NADP+ => NADPH. Isocitrate + NADP+ <=> 2-Oxoglutarate + CO2 + NADPH + H+ (R00267, EC 1.1.1.42). Catalysed by isocitrate dehydrogenase: H1R19_19515.
* NADP+ => NADPH. 6-Phospho-D-gluconate + NADP+ <=> D-Ribulose 5-phosphate + CO2 + NADPH + H+ (R01528, EC 1.1.1.44). Catalysed by 6-phosphogluconate dehydrogenase: gndA (H1R19_13250).
* NADP+ => NADPH. beta-D-Glucose 6-phosphate + NADP+ <=> D-Glucono-1,5-lactone 6-phosphate + NADPH + H+ (R02736, EC 1.1.1.363, 1.1.1.49). Catalysed by glucose-6-phosphate 1-dehydrogenase: H1R19_11450.
* Putrescine => Spermidine. S-Adenosylmethioninamine + Putrescine <=> 5'-Methylthioadenosine + Spermidine (R01920, EC 2.5.1.16). Catalysed by spermidine synthase: H1R19_02985.
* Cadaverine => Aminopropylcadaverine. S-Adenosylmethioninamine + Cadaverine <=> 5'-Methylthioadenosine + Aminopropylcadaverine (R08359, EC 2.5.1.16). Catalysed by spermidine synthase: H1R19_02985.
